One subsystem of EMBL GEMs Clostridium kluyveri DSM 555, a genome-scale metabolic model of Clostridium kluyveri DSM 555: 3 reactions and 4 genes.
The model file names no subsystems; reactions are grouped by the subsystem or pathway that their identifiers have in BiGG, VMH, KEGG or MetaCyc, so a group may be only a fragment of its pathway.

1. Acyl-CoA dehydrogenase (butanoyl-CoA), EC 1.3.99.2
   Crotonoyl-CoA + H+ + NADH => Butanoyl-CoA + NAD+  (cytosol)
   Genes: WP_011989024.1 or WP_011989202.1

2. Acyl-CoA dehydrogenase (hexanoyl-CoA), EC 1.3.1.44
   H+ + Trans-Hex-2-enoyl-CoA + NADH => Hexanoyl-CoA (n-C6:0CoA) + NAD+  (cytosol)
   Genes: WP_011989024.1 or WP_011989202.1

3. Fatty acid  CoA ligase  tetradecanoate
   ATP + CoA + Tetradecanoate (n-C14:0) => AMP + Diphosphate + Tetradecanoyl-CoA (n-C14:0CoA)  (cytosol)
   Genes: WP_012103369.1 or WP_012620505.1

Genes: WP_011989024.1, WP_011989202.1, WP_012103369.1, WP_012620505.1

Subsystem: Fatty Acid Degradation